phaeogem Chordaria linearis: naringenin biosynthesis (engineered)
Organism: Chordaria linearis
3 reactions and 6 genes.

1. 4-Coumarate:CoA ligase (AMP-forming) (4-COUMARATE--COA-LIGASE-RXN)
   4-coumarate + coenzyme A + ATP => (E)-4-coumaroyl-CoA + AMP + diphosphate  (cytosol)
   Genes: C_linearis_contig1_106_1

2. rxn01178 (NARINGENIN-CHALCONE-SYNTHASE-RXN)
   3 H+ + 3 malonyl-CoA + (E)-4-coumaroyl-CoA => naringenin chalcone + 3 CO2 + 4 coenzyme A  (cytosol)
   Genes: (C_linearis_contig7_14564_1) or (C_linearis_contig29_7309_1) or (C_linearis_contig7_14564_1 and C_linearis_contig29_7309_1)

3. Naringenin chalcone isomerase (APIGNAR-RXN)
   naringenin chalcone => (2S)-naringenin  (cytosol)
   Genes: (C_linearis_contig91_16848_1) or (C_linearis_contig8_15675_1) or (C_linearis_contig49_11434_1)

Genes: C_linearis_contig1_106_1, C_linearis_contig91_16848_1, C_linearis_contig8_15675_1, C_linearis_contig49_11434_1, C_linearis_contig7_14564_1, C_linearis_contig29_7309_1